Pathway: Biosynthesis of various plant secondary metabolites - Pukyongia salina
KEGG pathway aue00999
Organism: Pukyongia salina (Prokaryotes > Bacteria > Bacteroidota > Pukyongia)
Projected from a reference pathway through KEGG orthologs, so not all of it need apply to this organism.
Only part of this genome's gene assignments is listed here.
Class: Metabolism > Biosynthesis of other secondary metabolites

Reactions
- L-Methionine => S-Adenosyl-L-methionine. Orthophosphate + Diphosphate + S-Adenosyl-L-methionine <=> ATP + L-Methionine + H2O (R00177, EC 2.5.1.6). Catalysed by S-adenosylmethionine synthetase: C5O00_08290.
